Organism: Stecheria intestinalis. Proteins placed by automatic annotation (unreviewed entries).

Sub-pathway: CoA from (R)-pantothenate
Step 1 of 5: pantothenate kinase (EC 2.7.1.33). Genes: coaX (FYJ51_01550, A0A7X2NQ99)
  (R)-pantothenate + ATP = (R)-4'-phosphopantothenate + ADP + H(+) [RHEA:16373]
Step 3 of 5: phosphopantothenoylcysteine decarboxylase (EC 4.1.1.36); phosphopantothenate--cysteine ligase (CTP) (EC 6.3.2.5). Genes: coaBC (FYJ51_01545, A0A7X2NQE2)
  N-[(R)-4-phosphopantothenoyl]-L-cysteine + H(+) = (R)-4'-phosphopantetheine + CO2 [RHEA:16793]
  (R)-4'-phosphopantothenate + L-cysteine + CTP = N-[(R)-4-phosphopantothenoyl]-L-cysteine + CMP + diphosphate + H(+) [RHEA:19397]
Step 4 of 5: pantetheine-phosphate adenylyltransferase (EC 2.7.7.3). Genes: coaD (FYJ51_07880, A0A7X2NSM0)
  (R)-4'-phosphopantetheine + ATP + H(+) = 3'-dephospho-CoA + diphosphate [RHEA:19801]
Step 5 of 5: dephospho-CoA kinase (EC 2.7.1.24). Genes: coaE (FYJ51_07975, A0A7X2NSW9)
  3'-dephospho-CoA + ATP = ADP + CoA + H(+) [RHEA:18245]

Pathway: coenzyme A biosynthesis (cofactor biosynthesis) in Stecheria intestinalis.
